# Carbon fixation in photosynthetic organisms - Actinoalloteichus caeruleus
KEGG pathway acau00710
Organism: Actinoalloteichus caeruleus (Prokaryotes > Bacteria > Actinomycetota > Actinoalloteichus)
Derived from the reference map by orthology, which does not show that the pathway is active here.
Only part of this genome's gene assignments is listed here.
Class: Metabolism > Energy metabolism

Reductive pentose phosphate cycle (Calvin cycle) (module M00165, partly present):
1. CO2 + D-Ribulose 1,5-bisphosphate => 3-Phospho-D-glycerate. Reaction R00024.
2. 3-Phospho-D-glycerate => 3-Phospho-D-glyceroyl phosphate. Reaction R01512.
3. 3-Phospho-D-glyceroyl phosphate => D-Glyceraldehyde 3-phosphate. D-Glyceraldehyde 3-phosphate + Orthophosphate + NAD+ <=> 3-Phospho-D-glyceroyl phosphate + NADH + H+ (R01061, EC 1.2.1.12). Catalysed by glyceraldehyde 3-phosphate dehydrogenase (phosphorylating): gap (ACOJVX_17275).
4. D-Glyceraldehyde 3-phosphate => Glycerone phosphate. Reaction R01015.
5. D-Glyceraldehyde 3-phosphate + Glycerone phosphate => D-Fructose 1,6-bisphosphate. D-Fructose 1,6-bisphosphate <=> Glycerone phosphate + D-Glyceraldehyde 3-phosphate (R01068, EC 4.1.2.13). Catalysed by fructose-bisphosphate aldolase, class II: fbaA (ACOJVX_24725).
6. D-Fructose 1,6-bisphosphate => D-Fructose 6-phosphate. D-Fructose 1,6-bisphosphate + H2O <=> D-Fructose 6-phosphate + Orthophosphate (R00762, EC 3.1.3.11). Catalysed by fructose-1,6-bisphosphatase II: glpX (ACOJVX_03220).
7. D-Fructose 6-phosphate + D-Glyceraldehyde 3-phosphate => D-Erythrose 4-phosphate + D-Xylulose 5-phosphate. Reaction R01067.
8. D-Erythrose 4-phosphate + Glycerone phosphate => Sedoheptulose 1,7-bisphosphate. Sedoheptulose 1,7-bisphosphate <=> Glycerone phosphate + D-Erythrose 4-phosphate (R01829, EC 4.1.2.13). Catalysed by fructose-bisphosphate aldolase, class II: fbaA.
9. From the product of step 7: D-Erythrose 4-phosphate + D-Fructose 6-phosphate => Sedoheptulose 7-phosphate + D-Glyceraldehyde 3-phosphate. Sedoheptulose 7-phosphate + D-Glyceraldehyde 3-phosphate <=> D-Erythrose 4-phosphate + D-Fructose 6-phosphate (R08575, EC 2.2.1.2). Catalysed by transaldolase: tal (ACOJVX_17220).
10. From the product of step 8: Sedoheptulose 1,7-bisphosphate => Sedoheptulose 7-phosphate. Reaction R01845.
11. Sedoheptulose 7-phosphate + D-Glyceraldehyde 3-phosphate => D-Ribose 5-phosphate + D-Xylulose 5-phosphate. Reaction R01641.
12. D-Ribose 5-phosphate <=> D-Ribulose 5-phosphate (R01056, EC 5.3.1.6). Catalysed by ribose 5-phosphate isomerase B: ACOJVX_19700.
13. From the product of step 11: D-Xylulose 5-phosphate => D-Ribulose 5-phosphate. D-Ribulose 5-phosphate <=> D-Xylulose 5-phosphate (R01529, EC 5.1.3.1). Catalysed by ribulose-phosphate 3-epimerase: rpe (ACOJVX_08135).
14. D-Ribulose 5-phosphate => D-Ribulose 1,5-bisphosphate. Reaction R01523.

Further reactions:
- Oxaloacetate => (S)-Malate. (S)-Malate + NAD+ <=> Oxaloacetate + NADH + H+ (R00342, EC 1.1.1.37). Catalysed by malate dehydrogenase: mdh (ACOJVX_22740).
